Biotin biosynthesis in Paraburkholderia ginsengisoli

Class: Cofactor biosynthesis. Proteins placed by automatic annotation (unreviewed entries).

Sub-pathway: 7,8-diaminononanoate from 8-amino-7-oxononanoate (SAM route)
Step 1 of 1: adenosylmethionine--8-amino-7-oxononanoate transaminase (EC 2.6.1.62). Genes: bioA (I6I06_10395, A0A7T4N031)
  (8S)-8-amino-7-oxononanoate + S-adenosyl-L-methionine = S-adenosyl-4-methylsulfanyl-2-oxobutanoate + (7R,8S)-7,8-diammoniononanoate [RHEA:16861]

Sub-pathway: biotin from 7,8-diaminononanoate
Step 1 of 2: dethiobiotin synthase (EC 6.3.3.3). Genes: bioD (I6I06_10405, A0A7T4N013)
  (7R,8S)-7,8-diammoniononanoate + CO2 + ATP = (4R,5S)-dethiobiotin + ADP + phosphate + 3 H(+) [RHEA:15805]
Step 2 of 2: biotin synthase (EC 2.8.1.6). Genes: bioB (I6I06_10410, A0A7T4N043)
  (4R,5S)-dethiobiotin + (sulfur carrier)-SH + 2 reduced [2Fe-2S]-[ferredoxin] + 2 S-adenosyl-L-methionine = (sulfur carrier)-H + biotin + 2 5'-deoxyadenosine + 2 L-methionine + 2 oxidized [2Fe-2S]-[ferredoxin] [RHEA:22060]

Not placed at a step:
Member: malonyl-[acyl-carrier protein] O-methyltransferase (EC 2.1.1.197). Genes: bioC (I6I06_10010, A0A7T4MZW8)
  malonyl-[ACP] + S-adenosyl-L-methionine = malonyl-[ACP] methyl ester + S-adenosyl-L-homocysteine [RHEA:17105]
Member: 8-amino-7-oxononanoate synthase (EC 2.3.1.47). Genes: bioF (I6I06_10400, A0A7T4MZY4)
  6-carboxyhexanoyl-[ACP] + L-alanine + H(+) = (8S)-8-amino-7-oxononanoate + holo-[ACP] + CO2 [RHEA:42288]
